Organism: Paenibacillus elgii. Proteins placed by automatic annotation (unreviewed entries).

Sub-pathway: D-fructose 6-phosphate from N-acetylneuraminate
Step 3 of 5: N-acylglucosamine-6-phosphate 2-epimerase (EC 5.1.3.9). Genes: nanE (AV654_01785, A0A165R430), nanE (AV654_14445, A0A165RAK0)
  an N-acyl-D-glucosamine 6-phosphate = an N-acyl-D-mannosamine 6-phosphate [RHEA:23932]
Step 5 of 5: glucosamine-6-phosphate deaminase (EC 3.5.99.6). Genes: nagB (AV654_17240, A0A161S3W8)
  alpha-D-glucosamine 6-phosphate + H2O = beta-D-fructose 6-phosphate + NH4(+) [RHEA:12172]

Pathway: N-acetylneuraminate degradation (amino-sugar metabolism) in Paenibacillus elgii.
